Pathway: Taurine and hypotaurine metabolism - Methylobacterium indicum
KEGG pathway mind00430
Organism: Methylobacterium indicum (Prokaryotes > Bacteria > Alphaproteobacteria > Methylobacterium)
Derived from the reference map by orthology, which does not show that the pathway is active here.
Class: Metabolism > Metabolism of other amino acids

Reactions:
L-Glutamate => 2-Oxoglutarate. L-Glutamate + NAD+ + H2O <=> 2-Oxoglutarate + Ammonia + NADH + H+ (R00243, EC 1.4.1.2). Catalysed by glutamate dehydrogenase: mvi_59640.
Taurine => 5-L-Glutamyl-taurine. (5-L-Glutamyl)-peptide + Taurine <=> Peptide + 5-L-Glutamyl-taurine (R01687, EC 2.3.2.2). Catalysed by gamma-glutamyltranspeptidase / glutathione hydrolase: ggt_2 (mvi_48340), ggt_1 (mvi_16740), mvi_23940, mvi_39580.
Taurine + Pyruvate <=> Sulfoacetaldehyde + L-Alanine (R05652, EC 2.6.1.77). Catalysed by taurine-pyruvate aminotransferase: yhxA (mvi_53040).
